# RNA biosynthesis > RNA polymerase II-dependent transcription > RNA polymerase-II assembly and nuclear import > nuclear import factor (RIMA)

Organism: Trifolium pratense
Source: MapMan bin assignment (PLAZA 5.0)

Genes assigned to this bin (2):
- TPR.G12910
- TPR.G21237

Identifier: 15.3.1.2
Parent bin: RNA biosynthesis > RNA polymerase II-dependent transcription > RNA polymerase-II assembly and nuclear import
